Benzoate degradation - Sphingobacterium faecium
KEGG pathway sfae00362
Organism: Sphingobacterium faecium (Prokaryotes > Bacteria > Bacteroidota > Sphingobacterium)
Genes are placed on KEGG's reference pathway by orthology. The organism may not use every step.
Class: Metabolism > Xenobiotics biodegradation and metabolism

[Reactions]
  3-Oxoadipyl-CoA => Succinyl-CoA + Acetyl-CoA. Succinyl-CoA + Acetyl-CoA <=> CoA + 3-Oxoadipyl-CoA (R00829, EC 2.3.1.16). Catalysed by acetyl-CoA acyltransferase: MUK51_20880.
  2-Carboxy-2,5-dihydro-5-oxofuran-2-acetate <=> 2-Oxo-2,3-dihydrofuran-5-acetate. 2-Carboxy-2,5-dihydro-5-oxofuran-2-acetate <=> 2-Oxo-2,3-dihydrofuran-5-acetate + CO2 (R03470, EC 4.1.1.44). Catalysed by 4-carboxymuconolactone decarboxylase: MUK51_11355.
  3-Hydroxypimeloyl-CoA => 3-Oxopimeloyl-CoA. 3-Hydroxypimeloyl-CoA + NAD+ <=> 3-Oxopimeloyl-CoA + NADH + H+ (R05305, EC 1.1.1.35). Catalysed by 3-hydroxyacyl-CoA dehydrogenase: MUK51_20875.
  3-Oxopimeloyl-CoA => Glutaryl-CoA. 3-Oxopimeloyl-CoA + CoA <=> Glutaryl-CoA + Acetyl-CoA (R05586, EC 2.3.1.16). Catalysed by acetyl-CoA acyltransferase: MUK51_20880.
  Glutaryl-CoA => Crotonoyl-CoA. Glutaryl-CoA + Electron-transferring flavoprotein <=> Crotonoyl-CoA + Reduced electron-transferring flavoprotein + CO2 (R02488, EC 1.3.8.6). Catalysed by glutaryl-CoA dehydrogenase: MUK51_01450, MUK51_16100.
  Acetoacetyl-CoA => Acetyl-CoA. 2 Acetyl-CoA <=> CoA + Acetoacetyl-CoA (R00238, EC 2.3.1.16, 2.3.1.9). Catalysed by acetyl-CoA C-acetyltransferase: MUK51_12395; acetyl-CoA acyltransferase: MUK51_20880.
